Coenzyme F0 biosynthesis in Streptomyces sparsogenes DSM 40356

Class: Cofactor biosynthesis. Proteins placed by automatic annotation (unreviewed entries).

Member: 5-amino-6-(D-ribitylamino)uracil--L-tyrosine 4-hydroxyphenyl transferase (EC 2.5.1.147); 7,8-didemethyl-8-hydroxy-5-deazariboflavin synthase (EC 4.3.1.32). Genes: fbiC (SPAR_10582, A0A1R1SMN5)
  5-amino-6-(D-ribitylamino)uracil + L-tyrosine + S-adenosyl-L-methionine = 5-amino-5-(4-hydroxybenzyl)-6-(D-ribitylimino)-5,6-dihydrouracil + 2-iminoacetate + 5'-deoxyadenosine + L-methionine + H(+) [RHEA:55200]
  5-amino-5-(4-hydroxybenzyl)-6-(D-ribitylimino)-5,6-dihydrouracil + S-adenosyl-L-methionine = 7,8-didemethyl-8-hydroxy-5-deazariboflavin + 5'-deoxyadenosine + L-methionine + NH4(+) + H(+) [RHEA:55204]
